L-phenylalanine biosynthesis in Methylobacillus rhizosphaerae

Class: Amino-acid biosynthesis. Proteins placed by automatic annotation (unreviewed entries).

Sub-pathway: phenylpyruvate from prephenate
Step 1 of 1: prephenate dehydratase (EC 4.2.1.51); chorismate mutase (EC 5.4.99.5). Genes: SAMN05192560_0618 (A0A238YHT6)
  prephenate + H(+) = 3-phenylpyruvate + CO2 + H2O [RHEA:21648]
  chorismate = prephenate [RHEA:13897]
